Organism: Yoonia tamlensis. Proteins placed by automatic annotation (unreviewed entries).

Sub-pathway: D-ribose 5-phosphate from D-ribulose 5-phosphate (non-oxidative stage)
Step 1 of 1: ribose-5-phosphate isomerase (EC 5.3.1.6). Genes: rpiA (SAMN04488005_0829, A0A1I6G012)
  aldehydo-D-ribose 5-phosphate = D-ribulose 5-phosphate [RHEA:14657]

Sub-pathway: D-glyceraldehyde 3-phosphate and beta-D-fructose 6-phosphate from D-ribose 5-phosphate and D-xylulose 5-phosphate (non-oxidative stage)
Step 2 of 3: transaldolase (EC 2.2.1.2). Genes: tal (SAMN04488005_0494, A0A1I6FU53)
  D-sedoheptulose 7-phosphate + D-glyceraldehyde 3-phosphate = D-erythrose 4-phosphate + beta-D-fructose 6-phosphate [RHEA:17053]

Sub-pathway: D-ribulose 5-phosphate from D-glucose 6-phosphate (oxidative stage)
Step 1 of 3: glucose-6-phosphate dehydrogenase (NADP(+)) (EC 1.1.1.49); glucose-6-phosphate dehydrogenase [NAD(P)(+)] (EC 1.1.1.363). Genes: zwf (SAMN04488005_1177, A0A1I6G713)
  D-glucose 6-phosphate + NADP(+) = 6-phospho-D-glucono-1,5-lactone + NADPH + H(+) [RHEA:15841]
Step 2 of 3: 6-phosphogluconolactonase (EC 3.1.1.31). Genes: pgl (SAMN04488005_1178, A0A1I6G715)
  6-phospho-D-glucono-1,5-lactone + H2O = 6-phospho-D-gluconate + H(+) [RHEA:12556]
Step 3 of 3: phosphogluconate dehydrogenase (NADP(+)-dependent, decarboxylating) (EC 1.1.1.44). Genes: SAMN04488005_1404 (A0A1I6GC74)
  6-phospho-D-gluconate + NADP(+) = D-ribulose 5-phosphate + CO2 + NADPH [RHEA:10116]

Pathway: pentose phosphate pathway (carbohydrate degradation) in Yoonia tamlensis.
